Organism: Koleobacter methoxysyntrophicus NRmbB1, genome GCF_017301615.1 (Clostridia); 1 of 2 orthologous groups of one pathway present.

- AsnB, Asparagine synthetase B (glutamine-hydrolyzing) (COG0367; EC 6.3.5.4): H0A61_RS14300 (WP_206707760.1, 482 aa)
Not found in this genome: AsnA (COG2502)

Pathway or system: Asparagine biosynthesis.
